kma (Kluyveromyces_marxianus-GEM): Propanoate metabolism
Organism: Kluyveromyces marxianus
6 reactions and 9 genes.

- (2S,3R)-3-hydroxybutane-1,2,3-tricarboxylic acid <-> pyruvate + succinate in the mitochondrion. R00409 C4 ((2S,3R)-3-Hydroxybutane-1,2,3-tricarboxylate<=>Pyruvate+Succinate), encoded by ICL1_KLMA_70179 or ICL2_KLMA_70429.
- 2-methylcitrate + CoA <-> H2O + oxaloacetate + propionyl-CoA in the cytoplasm. R00931 C3 (2-Methylcitrate+CoA<=>Propanoyl-CoA+Oxaloacetate+H2O), encoded by CIT1_KLMA_20105 or CIT3_KLMA_70444.
- CoA + propionyladenylate <-> AMP + propionyl-CoA in the cytoplasm. R00926 C3 (Propionyladenylate+CoA<=>AMP+Propanoyl-CoA), encoded by ACS1_KLMA_30602 or ACS2_KLMA_50533.
- ATP + propanoate <-> diphosphate + propionyladenylate in the cytoplasm. R01354 C3 (ATP+Propanoate<=>Diphosphate+Propionyladenylate), encoded by ACS1_KLMA_30602 or ACS2_KLMA_50533.
- 2-methylcitrate -> (Z)-but-2-ene-1,2,3-tricarboxylate + H2O in the mitochondrion. R04424 C4 (2-Methylcitrate=>(Z)-But-2-ene-1,2,3-tricarboxylate+H2O), encoded by PDH1_KLMA_70443.
- (2S,3R)-3-hydroxybutane-1,2,3-tricarboxylic acid <-> (Z)-but-2-ene-1,2,3-tricarboxylate + H2O in the mitochondrion. R04425 C4 ((2S,3R)-3-Hydroxybutane-1,2,3-tricarboxylate<=>(Z)-But-2-ene-1,2,3-tricarboxylate+H2O), encoded by ACO2a_KLMA_10153 or ACO2b_KLMA_30312.